Pathway: C5-Branched dibasic acid metabolism - Pseudoglutamicibacter albus
KEGG pathway palu00660
Organism: Pseudoglutamicibacter albus (Prokaryotes > Bacteria > Actinomycetota > Pseudoglutamicibacter)
Genes are placed on KEGG's reference pathway by orthology. The organism may not use every step.
Only part of this genome's gene assignments is listed here.
Class: Metabolism > Carbohydrate metabolism

## Reactions
(R)-2-Methylmalate <=> 2-Methylmaleate. (R)-2-Methylmalate <=> 2-Methylmaleate + H2O (R03896, EC 4.2.1.35). Catalysed by 3-isopropylmalate/(R)-2-methylmalate dehydratase large subunit: leuC (CJ193_009455); 3-isopropylmalate/(R)-2-methylmalate dehydratase small subunit: leuD (CJ193_009460).
2-Methylmaleate <=> D-erythro-3-Methylmalate. 2-Methylmaleate + H2O <=> D-erythro-3-Methylmalate (R03898, EC 4.2.1.35). Catalysed by 3-isopropylmalate/(R)-2-methylmalate dehydratase large subunit: leuC; 3-isopropylmalate/(R)-2-methylmalate dehydratase small subunit: leuD.
Pyruvate => (S)-2-Acetolactate. (S)-2-Acetolactate + CO2 <=> 2 Pyruvate (R00226, EC 2.2.1.6). Catalysed by acetolactate synthase I/II/III large subunit: CJ193_009365; acetolactate synthase I/III small subunit: ilvN (CJ193_009370).
Itaconate <=> Itaconyl-CoA. ATP + Itaconate + CoA <=> ADP + Orthophosphate + Itaconyl-CoA (R02404, EC 6.2.1.5). Catalysed by succinyl-CoA synthetase alpha subunit: sucD (CJ193_003230); succinyl-CoA synthetase beta subunit: sucC (CJ193_003235).
